# LY75
Organism: Homo sapiens
Evidence: text mining, prediction, high-throughput screens or automatic expansion of pathway diagrams; not curated as such by hand
Identifier: O60449
Protein name: Lymphocyte antigen 75

Text-mined or predicted regulation:
- Transcription factors without a cited paper, each regulates transcription of LY75: CTCF, E2F4, EGR1, FOXA1, GATA2, HNF4A, PRDM14, STAT1 [PAZAR, DoRothEA confidence D]; NFKB1, RELB [ReMap, DoRothEA confidence D]; TCF4 [ENCODE-proximal]